Arginine biosynthesis in Capillimicrobium parvum 0166 1

Genome GCF_021172045.1 (Actinomycetota); 11 of 12 orthologous groups present.

- ArgJ, Glutamate N-acetyltransferase (ornithine transacetylase) (COG1364; EC 2.3.1.1;EC 2.3.1.35): DSM104329_RS13110 (WP_259315889.1, 412 aa)
- ArgB, N-acetylglutamate kinase (COG0548; EC 2.7.2.8): DSM104329_RS13115 (WP_259315890.1, 293 aa)
- ArgC, N-acetyl-gamma-glutamylphosphate reductase (COG0002; EC 1.2.1.38): DSM104329_RS13105 (WP_259315888.1, 324 aa)
- ArgD, Acetylornithine aminotransferase (COG0160; EC 2.6.1.11): DSM104329_RS11785 (WP_259315637.1, 415 aa), DSM104329_RS12175 (WP_259315715.1, 148 aa), DSM104329_RS15665 (WP_259310781.1, 432 aa)
- ArgD, Acetylornithine aminotransferase (COG4992; EC 2.6.1.11;EC 2.6.1.17): DSM104329_RS08565 (WP_259315015.1, 824 aa), DSM104329_RS13120 (WP_259315891.1, 381 aa), DSM104329_RS20070 (WP_259311627.1, 464 aa)
- ArgE, Acetylornithine deacetylase (COG0624; EC 3.5.1.16): DSM104329_RS00955 (WP_259313519.1, 439 aa), DSM104329_RS02730 (WP_259313862.1, 429 aa), DSM104329_RS03275 (WP_259313966.1, 407 aa), DSM104329_RS03890 (WP_259314080.1, 196 aa), DSM104329_RS04470 (WP_259314194.1, 419 aa), DSM104329_RS04500 (WP_259314200.1, 447 aa), DSM104329_RS05875 (WP_259314464.1, 375 aa), DSM104329_RS07295 (WP_259314741.1, 382 aa), DSM104329_RS08970 (WP_259315091.1, 374 aa), DSM104329_RS09635 (WP_259315217.1, 397 aa), DSM104329_RS09705 (WP_259315231.1, 404 aa), DSM104329_RS15375 (WP_259310726.1, 355 aa), DSM104329_RS18185 (WP_259311264.1, 424 aa), DSM104329_RS21680 (WP_259311939.1, 354 aa), DSM104329_RS23745 (WP_259312336.1, 398 aa), DSM104329_RS28355 (WP_259313234.1, 438 aa)
- CarA, Carbamoylphosphate synthase small subunit (COG0505; EC 6.3.5.5): DSM104329_RS15850 (WP_259310817.1, 372 aa)
- CarB, Carbamoylphosphate synthase large subunit (COG0458; EC 6.3.5.5): DSM104329_RS00745 (WP_259313478.1, 330 aa), DSM104329_RS15065 (WP_259310665.1, 333 aa), DSM104329_RS15845 (WP_259310816.1, 1034 aa)
- ArgF, Ornithine carbamoyltransferase (COG0078; EC 2.1.3.3): DSM104329_RS01555 (WP_259313634.1, 292 aa)
- ArgG, Argininosuccinate synthase (COG0137; EC 6.3.4.5): DSM104329_RS13140 (WP_259315895.1, 440 aa)
- ArgH, Argininosuccinate lyase (COG0165; EC 4.3.2.1): DSM104329_RS13475 (WP_259315961.1, 477 aa)
Not found in this genome: ArgA (COG1246)
